4 hydroxyphenylacetate catabolism in Crenotalea thermophila DSM 14807
Subsystem of EMBL GEMs Crenotalea thermophila DSM 14807, a genome-scale metabolic model of Crenotalea thermophila DSM 14807. It holds 5 reactions and 4 genes.
The model file names no subsystems; reactions are grouped by the subsystem or pathway that their identifiers have in BiGG, VMH, KEGG or MetaCyc, so a group may be only a fragment of its pathway.

1. 5 carboxymethyl 2 hydroxymuconate delta isomerase (CMHMI), EC 5.3.3.10
   5-Carboxymethyl-2-hydroxymuconate → 5-Carboxy-2-oxohept-3-enedioate  (cytosol)
   Genes: WP_092458981.1

2. 5 carboxy 2 oxohept 3 enedioate decarboxylation (OPTCCL)
   H+ + 5-Carboxy-2-oxohept-3-enedioate → CO2 + 2-Hydroxyhepta-2-4-dienedioate  (cytosol)
   Genes: WP_092457321.1 or WP_092460696.1

3. 2hh24dd hydratase (2HH24DDH)
   H2O + 2-Hydroxyhepta-2-4-dienedioate → 4-Hydroxy-2-ketopimelate  (cytosol)

4. 4h2kpi Lyase (4H2KPILY), EC 4.1.2.52
   4-Hydroxy-2-ketopimelate → Pyruvate + Succinic semialdehyde  (cytosol)

5. 3 4 dihydroxyphenylacetate 2 3 dioxygenase (DHPDO), EC 1.13.11.15
   O2 + 3-4-Dihydroxyphenylacetate → H+ + 2-Hydroxy-5-carboxymethylmuconate-Semialdehyde  (cytosol)
   Genes: WP_092460165.1